Glyoxylate and dicarboxylate metabolism in Pseudomonas citronellolis SJTE 3
Subsystem of EMBL GEMs Pseudomonas citronellolis SJTE 3, a genome-scale metabolic model of Pseudomonas citronellolis SJTE 3. It holds 4 reactions and 9 genes.
The model file names no subsystems; reactions are grouped by the subsystem or pathway that their identifiers have in BiGG, VMH, KEGG or MetaCyc, so a group may be only a fragment of its pathway.

1. Glycolate oxidase (GLYCTO1), EC 1.1.3.15
   Glycolate + O2 → Glyoxylate + Hydrogen peroxide  (cytosol)
   Genes: WP_064583396.1 or (WP_058488028.1 and WP_064584889.1 and WP_064584890.1)

2. Glyoxylate oxidase (GLXO1)
   Glyoxylate + H2O + NAD+ → 2 H+ + NADH + Oxalate  (cytosol)
   Genes: WP_064581662.1 or WP_064582159.1 or WP_064583996.1

3. Serine-glyoxilate aminotransferase (SPT_syn), EC 2.6.1.45
   Glyoxylate + L-Serine ⇌ Glycine + Hydroxypyruvate  (cytosol)
   Genes: PcP3B5_RS16495

4. Glycine oxidase (GLYO1), EC 1.4.3.19, 1.4.3.3
   Glycine + H2O + O2 → Glyoxylate + Hydrogen peroxide + Ammonium  (cytosol)
   Genes: WP_064581952.1

Genes: WP_064581662.1, WP_064582159.1, WP_064583996.1, WP_064583396.1, WP_058488028.1, WP_064584889.1, WP_064584890.1, WP_064581952.1, PcP3B5_RS16495